PEQU_08134 targets (part 1 of 4)
Phalaenopsis equestris, PlantRegMap

Genes with the motif in their promoter (8364):
PEQU_34380, PEQU_01674, PEQU_41576, PEQU_38676, PEQU_36742, PEQU_28947, PEQU_05386, PEQU_20868, PEQU_17457, PEQU_04933, PEQU_14369, PEQU_21705, PEQU_34180, PEQU_11923, PEQU_13776, PEQU_19982, PEQU_19860, PEQU_06031, PEQU_12410, PEQU_36057, PEQU_10770, PEQU_11641, PEQU_10097, PEQU_07032, PEQU_05415,
PEQU_08006, PEQU_04589, PEQU_03495, PEQU_04645, PEQU_08519, PEQU_41947, PEQU_24147, PEQU_35423, PEQU_04536, PEQU_21039, PEQU_03614, PEQU_10990, PEQU_15249, PEQU_39006, PEQU_24742, PEQU_25422, PEQU_15112, PEQU_17350, PEQU_01508, PEQU_11751, PEQU_42200, PEQU_23591, PEQU_05469, PEQU_28099, PEQU_17357,
PEQU_31429, PEQU_11796, PEQU_02729, PEQU_03788, PEQU_01441, PEQU_09728, PEQU_35632, PEQU_36106, PEQU_12347, PEQU_18930, PEQU_33053, PEQU_25932, PEQU_14327, PEQU_18110, PEQU_06816, PEQU_31849, PEQU_12009, PEQU_22758, PEQU_01831, PEQU_05304, PEQU_05343, PEQU_03742, PEQU_21713, PEQU_35325, PEQU_09975,
PEQU_13320, PEQU_40117, PEQU_29879, PEQU_39241, PEQU_36481, PEQU_12396, PEQU_02473, PEQU_31964, PEQU_20134, PEQU_35245, PEQU_00870, PEQU_24738, PEQU_02270, PEQU_28675, PEQU_10536, PEQU_05442, PEQU_22826, PEQU_11142, PEQU_32632, PEQU_30327, PEQU_36063, PEQU_06319, PEQU_16142, PEQU_31941, PEQU_14114,
PEQU_39734, PEQU_13407, PEQU_00736, PEQU_21198, PEQU_13432, PEQU_06627, PEQU_14159, PEQU_20623, PEQU_28931, PEQU_30230, PEQU_19154, PEQU_14531, PEQU_05577, PEQU_23158, PEQU_03305, PEQU_09402, PEQU_25157, PEQU_07976, PEQU_36547, PEQU_31351, PEQU_02289, PEQU_22152, PEQU_31359, PEQU_27181, PEQU_23613,
PEQU_07261, PEQU_35854, PEQU_27834, PEQU_08886, PEQU_20261, PEQU_00618, PEQU_04164, PEQU_38037, PEQU_39237, PEQU_05905, PEQU_40105, PEQU_12650, PEQU_02636, PEQU_30886, PEQU_12465, PEQU_14569, PEQU_35838, PEQU_14903, PEQU_38353, PEQU_09064, PEQU_11342, PEQU_28671, PEQU_07293, PEQU_15191, PEQU_38307,
PEQU_34217, PEQU_05843, PEQU_32649, PEQU_38136, PEQU_37027, PEQU_01211, PEQU_34670, PEQU_08444, PEQU_40731, PEQU_00423, PEQU_01378, PEQU_13594, PEQU_16420, PEQU_33244, PEQU_09695, PEQU_25425, PEQU_33152, PEQU_39434, PEQU_09171, PEQU_08330, PEQU_26425, PEQU_11766, PEQU_10458, PEQU_40502, PEQU_13748,
PEQU_07636, PEQU_35060, PEQU_26978, PEQU_39724, PEQU_38093, PEQU_15730, PEQU_05005, PEQU_09069, PEQU_11266, PEQU_08025, PEQU_22455, PEQU_19780, PEQU_29008, PEQU_34648, PEQU_24498, PEQU_15991, PEQU_14723, PEQU_34718, PEQU_35935, PEQU_39360, PEQU_39298, PEQU_37386, PEQU_17174, PEQU_11789, PEQU_22009,
PEQU_02306, PEQU_17140, PEQU_17583, PEQU_23859, PEQU_21273, PEQU_09009, PEQU_02775, PEQU_18755, PEQU_27718, PEQU_22717, PEQU_16472, PEQU_41465, PEQU_09751, PEQU_22077, PEQU_21811, PEQU_12680, PEQU_16310, PEQU_12527, PEQU_32289, PEQU_01527, PEQU_19840, PEQU_37885, PEQU_37252, PEQU_05988, PEQU_15857,
PEQU_32943, PEQU_10439, PEQU_00192, PEQU_18861, PEQU_20014, PEQU_25992, PEQU_04125, PEQU_17861, PEQU_20926, PEQU_14959, PEQU_19736, PEQU_04322, PEQU_24467, PEQU_02354, PEQU_21427, PEQU_31198, PEQU_03426, PEQU_03660, PEQU_41824, PEQU_22441, PEQU_17843, PEQU_40345, PEQU_19831, PEQU_17473, PEQU_04491,
PEQU_23377, PEQU_05835, PEQU_33382, PEQU_18978, PEQU_38105, PEQU_23549, PEQU_25880, PEQU_34075, PEQU_25613, PEQU_06393, PEQU_24847, PEQU_23611, PEQU_11414, PEQU_41910, PEQU_12005, PEQU_23655, PEQU_18494, PEQU_19759, PEQU_01070, PEQU_38993, PEQU_24956, PEQU_12562, PEQU_14225, PEQU_30282, PEQU_38707,
PEQU_05295, PEQU_38634, PEQU_14866, PEQU_41519, PEQU_27094, PEQU_07000, PEQU_16990, PEQU_17665, PEQU_04416, PEQU_00218, PEQU_25755, PEQU_05425, PEQU_12008, PEQU_18234, PEQU_33400, PEQU_14386, PEQU_40854, PEQU_12204, PEQU_27282, PEQU_20333, PEQU_18306, PEQU_36035, PEQU_05677, PEQU_22703, PEQU_01391,
PEQU_41696, PEQU_13531, PEQU_38344, PEQU_10943, PEQU_28204, PEQU_00032, PEQU_29756, PEQU_33799, PEQU_09445, PEQU_04590, PEQU_14341, PEQU_07933, PEQU_40248, PEQU_08853, PEQU_28246, PEQU_19036, PEQU_24099, PEQU_22414, PEQU_22090, PEQU_18444, PEQU_21080, PEQU_25341, PEQU_10428, PEQU_20147, PEQU_02532,
PEQU_04906, PEQU_29648, PEQU_31373, PEQU_18795, PEQU_10507, PEQU_19966, PEQU_37709, PEQU_14971, PEQU_18845, PEQU_29030, PEQU_33149, PEQU_15461, PEQU_27098, PEQU_02639, PEQU_18310, PEQU_13357, PEQU_12094, PEQU_33020, PEQU_21758, PEQU_20646, PEQU_01459, PEQU_00846, PEQU_41762, PEQU_16397, PEQU_16444,
PEQU_25552, PEQU_18209, PEQU_38198, PEQU_07337, PEQU_33185, PEQU_42207, PEQU_29539, PEQU_19891, PEQU_10158, PEQU_19834, PEQU_17579, PEQU_36189, PEQU_25544, PEQU_25751, PEQU_12376, PEQU_18205, PEQU_17617, PEQU_14142, PEQU_39175, PEQU_00768, PEQU_00368, PEQU_39197, PEQU_35542, PEQU_18950, PEQU_12937,
PEQU_07081, PEQU_16980, PEQU_01306, PEQU_08838, PEQU_31361, PEQU_10210, PEQU_40041, PEQU_38031, PEQU_37180, PEQU_11332, PEQU_33928, PEQU_18665, PEQU_23754, PEQU_19617, PEQU_08717, PEQU_00020, PEQU_42144, PEQU_10537, PEQU_21288, PEQU_21479, PEQU_21464, PEQU_42157, PEQU_07781, PEQU_07053, PEQU_14187,
PEQU_08614, PEQU_38872, PEQU_32659, PEQU_20734, PEQU_07995, PEQU_18827, PEQU_12996, PEQU_22693, PEQU_18346, PEQU_06478, PEQU_06013, PEQU_12313, PEQU_19694, PEQU_01868, PEQU_29422, PEQU_31362, PEQU_06878, PEQU_16523, PEQU_01262, PEQU_01591, PEQU_16848, PEQU_26619, PEQU_16001, PEQU_08268, PEQU_06289,
PEQU_06950, PEQU_37923, PEQU_02685, PEQU_00068, PEQU_37844, PEQU_38466, PEQU_09135, PEQU_41662, PEQU_40115, PEQU_07408, PEQU_20813, PEQU_34722, PEQU_25162, PEQU_01230, PEQU_32640, PEQU_02083, PEQU_13778, PEQU_23964, PEQU_27941, PEQU_23144, PEQU_11483, PEQU_26146, PEQU_11373, PEQU_00997, PEQU_15500,
PEQU_03269, PEQU_11763, PEQU_33756, PEQU_27516, PEQU_16793, PEQU_20477, PEQU_27511, PEQU_08934, PEQU_30466, PEQU_00512, PEQU_24813, PEQU_24694, PEQU_21865, PEQU_32848, PEQU_41710, PEQU_05590, PEQU_02596, PEQU_12827, PEQU_04961, PEQU_15401, PEQU_21869, PEQU_19580, PEQU_12497, PEQU_07755, PEQU_11752,
PEQU_16388, PEQU_02988, PEQU_25942, PEQU_25941, PEQU_34895, PEQU_17641, PEQU_05704, PEQU_20064, PEQU_07448, PEQU_11120, PEQU_32041, PEQU_16330, PEQU_17141, PEQU_20047, PEQU_06981, PEQU_41575, PEQU_06648, PEQU_16004, PEQU_39374, PEQU_10706, PEQU_05676, PEQU_28440, PEQU_09564, PEQU_25280, PEQU_34854,
PEQU_36334, PEQU_22855, PEQU_23784, PEQU_00381, PEQU_13442, PEQU_10155, PEQU_26925, PEQU_18229, PEQU_39161, PEQU_25444, PEQU_05502, PEQU_16344, PEQU_28311, PEQU_21139, PEQU_35388, PEQU_03358, PEQU_11896, PEQU_20532, PEQU_13509, PEQU_11425, PEQU_27350, PEQU_00233, PEQU_31673, PEQU_11973, PEQU_11467,
PEQU_21805, PEQU_24857, PEQU_39785, PEQU_11696, PEQU_04739, PEQU_01634, PEQU_19348, PEQU_19838, PEQU_30721, PEQU_15172, PEQU_00011, PEQU_26881, PEQU_41279, PEQU_09213, PEQU_32842, PEQU_04939, PEQU_17251, PEQU_12311, PEQU_28207, PEQU_11552, PEQU_10108, PEQU_00705, PEQU_30410, PEQU_29857, PEQU_12141,
PEQU_31590, PEQU_08708, PEQU_41917, PEQU_30895, PEQU_02888, PEQU_00833, PEQU_08305, PEQU_22551, PEQU_12986, PEQU_34240, PEQU_34935, PEQU_29446, PEQU_35774, PEQU_19587, PEQU_41687, PEQU_29748, PEQU_35718, PEQU_40332, PEQU_17601, PEQU_23070, PEQU_26823, PEQU_15707, PEQU_17131, PEQU_19398, PEQU_15683,
PEQU_05543, PEQU_31690, PEQU_04518, PEQU_03374, PEQU_09502, PEQU_22886, PEQU_13763, PEQU_38008, PEQU_35510, PEQU_28350, PEQU_25914, PEQU_37596, PEQU_07973, PEQU_06381, PEQU_08429, PEQU_17297, PEQU_28033, PEQU_06803, PEQU_05533, PEQU_06970, PEQU_02237, PEQU_03310, PEQU_24839, PEQU_03423, PEQU_37839,
PEQU_04278, PEQU_02427, PEQU_19262, PEQU_07317, PEQU_20351, PEQU_09060, PEQU_15569, PEQU_13253, PEQU_27342, PEQU_36463, PEQU_04547, PEQU_34182, PEQU_00889, PEQU_19800, PEQU_20389, PEQU_25854, PEQU_09038, PEQU_04349, PEQU_23421, PEQU_28028, PEQU_08691, PEQU_29014, PEQU_17592, PEQU_04351, PEQU_04524,
PEQU_23259, PEQU_24831, PEQU_10947, PEQU_18185, PEQU_27959, PEQU_05336, PEQU_16068, PEQU_05983, PEQU_32040, PEQU_24418, PEQU_05034, PEQU_32399, PEQU_16850, PEQU_06170, PEQU_17263, PEQU_00760, PEQU_00262, PEQU_23053, PEQU_31526, PEQU_38978, PEQU_14736, PEQU_26171, PEQU_10371, PEQU_11583, PEQU_02224,
PEQU_31515, PEQU_28365, PEQU_16071, PEQU_29969, PEQU_19511, PEQU_37505, PEQU_06650, PEQU_04437, PEQU_32129, PEQU_19567, PEQU_37812, PEQU_17289, PEQU_23811, PEQU_38878, PEQU_01237, PEQU_19425, PEQU_16065, PEQU_24812, PEQU_28733, PEQU_19113, PEQU_09104, PEQU_09716, PEQU_02836, PEQU_41684, PEQU_05164,
PEQU_08248, PEQU_03096, PEQU_18594, PEQU_00244, PEQU_33989, PEQU_07234, PEQU_00557, PEQU_18940, PEQU_03873, PEQU_06469, PEQU_17983, PEQU_11868, PEQU_38282, PEQU_06607, PEQU_22308, PEQU_11198, PEQU_09738, PEQU_13529, PEQU_39777, PEQU_23867, PEQU_12014, PEQU_36842, PEQU_05010, PEQU_18754, PEQU_38235,
PEQU_24146, PEQU_12775, PEQU_38448, PEQU_01668, PEQU_20062, PEQU_04764, PEQU_05841, PEQU_17355, PEQU_14908, PEQU_15772, PEQU_31042, PEQU_38507, PEQU_21491, PEQU_30090, PEQU_06911, PEQU_18372, PEQU_25864, PEQU_39683, PEQU_27461, PEQU_13424, PEQU_33216, PEQU_35277, PEQU_09268, PEQU_10437, PEQU_10641,
PEQU_21585, PEQU_04900, PEQU_39599, PEQU_23146, PEQU_34017, PEQU_37572, PEQU_19066, PEQU_04162, PEQU_24247, PEQU_18568, PEQU_18040, PEQU_12854, PEQU_07318, PEQU_05325, PEQU_29227, PEQU_01600, PEQU_15456, PEQU_42098, PEQU_00537, PEQU_11458, PEQU_14054, PEQU_07646, PEQU_25033, PEQU_02151, PEQU_13368,
PEQU_26444, PEQU_26115, PEQU_41393, PEQU_20138, PEQU_32793, PEQU_05372, PEQU_17735, PEQU_33302, PEQU_08723, PEQU_40444, PEQU_41089, PEQU_07176, PEQU_23726, PEQU_12969, PEQU_23081, PEQU_21719, PEQU_07501, PEQU_02536, PEQU_30202, PEQU_10197, PEQU_39725, PEQU_06778, PEQU_04907, PEQU_20483, PEQU_38113,
PEQU_09246, PEQU_05591, PEQU_15472, PEQU_15627, PEQU_00212, PEQU_12486, PEQU_02342, PEQU_24125, PEQU_35982, PEQU_08609, PEQU_16074, PEQU_17120, PEQU_06396, PEQU_02766, PEQU_14249, PEQU_06072, PEQU_16628, PEQU_35298, PEQU_09146, PEQU_19637, PEQU_40240, PEQU_00711, PEQU_17928, PEQU_29313, PEQU_41420,
PEQU_00263, PEQU_11452, PEQU_15827, PEQU_19461, PEQU_07121, PEQU_32898, PEQU_40967, PEQU_20885, PEQU_09970, PEQU_01494, PEQU_25763, PEQU_29020, PEQU_01541, PEQU_25291, PEQU_06489, PEQU_06988, PEQU_14926, PEQU_30364, PEQU_15918, PEQU_39773, PEQU_06945, PEQU_06491, PEQU_18287, PEQU_41229, PEQU_16455,
PEQU_15162, PEQU_28626, PEQU_09518, PEQU_01096, PEQU_04007, PEQU_06622, PEQU_01784, PEQU_08800, PEQU_14409, PEQU_01606, PEQU_35967, PEQU_32350, PEQU_22472, PEQU_09731, PEQU_34329, PEQU_07288, PEQU_19172, PEQU_16192, PEQU_06054, PEQU_23566, PEQU_24263, PEQU_37451, PEQU_18653, PEQU_06091, PEQU_37003,
PEQU_04652, PEQU_11130, PEQU_13398, PEQU_04242, PEQU_13947, PEQU_23085, PEQU_28020, PEQU_05868, PEQU_20918, PEQU_29941, PEQU_00688, PEQU_20669, PEQU_40676, PEQU_00822, PEQU_15505, PEQU_12147, PEQU_03792, PEQU_03050, PEQU_34549, PEQU_41495, PEQU_38708, PEQU_15748, PEQU_04917, PEQU_01558, PEQU_29763,
PEQU_15872, PEQU_14880, PEQU_03275, PEQU_12798, PEQU_14556, PEQU_24702, PEQU_34709, PEQU_22697, PEQU_16569, PEQU_26940, PEQU_12096, PEQU_19356, PEQU_06868, PEQU_13340, PEQU_09628, PEQU_13011, PEQU_21882, PEQU_39995, PEQU_33122, PEQU_21754, PEQU_21040, PEQU_08799, PEQU_17171, PEQU_14328, PEQU_19477,
PEQU_22008, PEQU_12648, PEQU_22735, PEQU_18202, PEQU_16247, PEQU_04340, PEQU_14567, PEQU_14520, PEQU_12582, PEQU_01809, PEQU_35032, PEQU_07279, PEQU_13310, PEQU_33807, PEQU_13219, PEQU_06141, PEQU_05435, PEQU_24158, PEQU_03173, PEQU_06454, PEQU_17032, PEQU_10049, PEQU_38101, PEQU_04571, PEQU_10335,
PEQU_25792, PEQU_34545, PEQU_04603, PEQU_05426, PEQU_24478, PEQU_09605, PEQU_41640, PEQU_11113, PEQU_18883, PEQU_11211, PEQU_23966, PEQU_04540, PEQU_04279, PEQU_19208, PEQU_34880, PEQU_19017, PEQU_04875, PEQU_13309, PEQU_05407, PEQU_30877, PEQU_15506, PEQU_23825, PEQU_30030, PEQU_12752, PEQU_23703,
PEQU_12725, PEQU_15278, PEQU_05950, PEQU_02927, PEQU_15914, PEQU_30765, PEQU_41406, PEQU_39184, PEQU_41140, PEQU_02611, PEQU_29273, PEQU_10869, PEQU_14056, PEQU_07674, PEQU_38116, PEQU_41063, PEQU_08775, PEQU_39567, PEQU_39920, PEQU_02577, PEQU_15634, PEQU_22436, PEQU_37297, PEQU_33212, PEQU_18910,
PEQU_27972, PEQU_04998, PEQU_03719, PEQU_26234, PEQU_11764, PEQU_28408, PEQU_02282, PEQU_25301, PEQU_16839, PEQU_17973, PEQU_38491, PEQU_00387, PEQU_14712, PEQU_17477, PEQU_07349, PEQU_01516, PEQU_01410, PEQU_07203, PEQU_13286, PEQU_29940, PEQU_14871, PEQU_36318, PEQU_13325, PEQU_41580, PEQU_01194,
PEQU_12753, PEQU_06511, PEQU_11702, PEQU_04701, PEQU_15566, PEQU_08975, PEQU_14164, PEQU_11227, PEQU_23940, PEQU_27191, PEQU_15341, PEQU_32685, PEQU_29396, PEQU_26123, PEQU_36801, PEQU_19012, PEQU_38897, PEQU_08060, PEQU_26261, PEQU_21938, PEQU_31792, PEQU_33084, PEQU_31670, PEQU_40265, PEQU_27185,
PEQU_27318, PEQU_05788, PEQU_20455, PEQU_39693, PEQU_32166, PEQU_01087, PEQU_17425, PEQU_00031, PEQU_00569, PEQU_09050, PEQU_12962, PEQU_17728, PEQU_16022, PEQU_12017, PEQU_10728, PEQU_03555, PEQU_30450, PEQU_18196, PEQU_10236, PEQU_11493, PEQU_28027, PEQU_15805, PEQU_08463, PEQU_35162, PEQU_17559,
PEQU_01065, PEQU_41255, PEQU_12010, PEQU_08875, PEQU_06598, PEQU_06139, PEQU_31345, PEQU_29269, PEQU_13581, PEQU_08543, PEQU_01513, PEQU_27391, PEQU_05201, PEQU_14980, PEQU_39267, PEQU_33803, PEQU_14956, PEQU_09964, PEQU_09631, PEQU_15297, PEQU_02663, PEQU_09740, PEQU_00044, PEQU_16327, PEQU_36359,
PEQU_03855, PEQU_04795, PEQU_39338, PEQU_25315, PEQU_06095, PEQU_32395, PEQU_12735, PEQU_33680, PEQU_13859, PEQU_08856, PEQU_22741, PEQU_12588, PEQU_38473, PEQU_27133, PEQU_24131, PEQU_38247, PEQU_02924, PEQU_17356, PEQU_29427, PEQU_15304, PEQU_04450, PEQU_05624, PEQU_20128, PEQU_04375, PEQU_39520,
PEQU_18457, PEQU_01448, PEQU_41001, PEQU_16271, PEQU_23621, PEQU_10370, PEQU_35960, PEQU_20243, PEQU_13883, PEQU_37784, PEQU_27970, PEQU_35672, PEQU_19422, PEQU_23600, PEQU_19721, PEQU_09316, PEQU_02781, PEQU_19874, PEQU_40832, PEQU_40784, PEQU_04577, PEQU_03318, PEQU_25858, PEQU_13565, PEQU_07533,
PEQU_25106, PEQU_01421, PEQU_14323, PEQU_20107, PEQU_22357, PEQU_02987, PEQU_03478, PEQU_22731, PEQU_07742, PEQU_25669, PEQU_00735, PEQU_36457, PEQU_15948, PEQU_22903, PEQU_35613, PEQU_38868, PEQU_08696, PEQU_23890, PEQU_06557, PEQU_10464, PEQU_07937, PEQU_10062, PEQU_36904, PEQU_23030, PEQU_36934,
PEQU_08979, PEQU_23170, PEQU_19666, PEQU_09114, PEQU_04357, PEQU_37323, PEQU_39871, PEQU_15877, PEQU_41248, PEQU_15961, PEQU_04982, PEQU_15706, PEQU_14928, PEQU_06288, PEQU_26079, PEQU_09048, PEQU_23239, PEQU_13708, PEQU_03837, PEQU_08084, PEQU_12164, PEQU_25297, PEQU_18348, PEQU_00428, PEQU_30335,
PEQU_17287, PEQU_17335, PEQU_28413, PEQU_01656, PEQU_11068, PEQU_20572, PEQU_10539, PEQU_18964, PEQU_19654, PEQU_24994, PEQU_06110, PEQU_01955, PEQU_12080, PEQU_18789, PEQU_13915, PEQU_24853, PEQU_37227, PEQU_12160, PEQU_30291, PEQU_08622, PEQU_31679, PEQU_23184, PEQU_10356, PEQU_10638, PEQU_15829,
PEQU_41476, PEQU_39941, PEQU_38846, PEQU_22037, PEQU_16383, PEQU_06022, PEQU_23340, PEQU_05516, PEQU_11546, PEQU_35834, PEQU_19626, PEQU_17587, PEQU_30672, PEQU_40254, PEQU_00166, PEQU_03344, PEQU_24830, PEQU_01714, PEQU_04750, PEQU_24199, PEQU_40855, PEQU_27455, PEQU_27343, PEQU_06154, PEQU_08147,
PEQU_33792, PEQU_10070, PEQU_26931, PEQU_01071, PEQU_09688, PEQU_27132, PEQU_00195, PEQU_35434, PEQU_14398, PEQU_02880, PEQU_03886, PEQU_23943, PEQU_07227, PEQU_30314, PEQU_06686, PEQU_15431, PEQU_06148, PEQU_03117, PEQU_07072, PEQU_37047, PEQU_03413, PEQU_05267, PEQU_15416, PEQU_41639, PEQU_04073,
PEQU_01982, PEQU_20515, PEQU_41971, PEQU_16491, PEQU_15094, PEQU_02092, PEQU_21177, PEQU_42204, PEQU_01756, PEQU_00377, PEQU_37132, PEQU_34861, PEQU_16618, PEQU_38699, PEQU_28429, PEQU_42176, PEQU_14970, PEQU_19967, PEQU_24012, PEQU_20921, PEQU_21959, PEQU_04599, PEQU_08313, PEQU_35815, PEQU_24337,
PEQU_08024, PEQU_40968, PEQU_20434, PEQU_30358, PEQU_15838, PEQU_11713, PEQU_41449, PEQU_26835, PEQU_03215, PEQU_30225, PEQU_10253, PEQU_33926, PEQU_13318, PEQU_28214, PEQU_08269, PEQU_15155, PEQU_17498, PEQU_21366, PEQU_18823, PEQU_19718, PEQU_21715, PEQU_10121, PEQU_33478, PEQU_37301, PEQU_09287,
PEQU_11940, PEQU_39894, PEQU_14080, PEQU_19645, PEQU_14051, PEQU_41041, PEQU_03762, PEQU_05166, PEQU_29950, PEQU_01323, PEQU_04545, PEQU_26090, PEQU_00426, PEQU_13250, PEQU_05161, PEQU_10855, PEQU_10612, PEQU_10168, PEQU_36240, PEQU_35699, PEQU_38986, PEQU_08202, PEQU_11551, PEQU_23664, PEQU_05440,
PEQU_12037, PEQU_29264, PEQU_07374, PEQU_11550, PEQU_00270, PEQU_20551, PEQU_13535, PEQU_21487, PEQU_04341, PEQU_40094, PEQU_12266, PEQU_02628, PEQU_14602, PEQU_41890, PEQU_21389, PEQU_36618, PEQU_19204, PEQU_10613, PEQU_40510, PEQU_08899, PEQU_30188, PEQU_05156, PEQU_26652, PEQU_41403, PEQU_34101,
PEQU_07451, PEQU_15807, PEQU_10573, PEQU_15947, PEQU_22913, PEQU_16997, PEQU_40982, PEQU_03391, PEQU_16649, PEQU_11837, PEQU_00615, PEQU_05190, PEQU_29222, PEQU_02645, PEQU_06802, PEQU_00009, PEQU_22545, PEQU_14241, PEQU_08562, PEQU_07295, PEQU_18800, PEQU_07322, PEQU_06880, PEQU_16345, PEQU_01935,
PEQU_03421, PEQU_06617, PEQU_01029, PEQU_21515, PEQU_42139, PEQU_13899, PEQU_04583, PEQU_26901, PEQU_02980, PEQU_17264, PEQU_07471, PEQU_05852, PEQU_16243, PEQU_04688, PEQU_11762, PEQU_29749, PEQU_41337, PEQU_05391, PEQU_06356, PEQU_07782, PEQU_18313, PEQU_24675, PEQU_00720, PEQU_10664, PEQU_20555,
PEQU_14781, PEQU_04295, PEQU_18678, PEQU_16593, PEQU_38424, PEQU_22881, PEQU_31871, PEQU_09314, PEQU_17042, PEQU_07912, PEQU_15325, PEQU_24676, PEQU_36467, PEQU_25782, PEQU_34721, PEQU_07807, PEQU_41780, PEQU_30371, PEQU_14332, PEQU_39531, PEQU_13628, PEQU_16492, PEQU_27377, PEQU_03335, PEQU_39586,
PEQU_12107, PEQU_31134, PEQU_15783, PEQU_31963, PEQU_31186, PEQU_10160, PEQU_21156, PEQU_02038, PEQU_13454, PEQU_03140, PEQU_26486, PEQU_14865, PEQU_31514, PEQU_13834, PEQU_25688, PEQU_25670, PEQU_09443, PEQU_23955, PEQU_05070, PEQU_14237, PEQU_12982, PEQU_06259, PEQU_04423, PEQU_21172, PEQU_38751,
PEQU_12232, PEQU_12050, PEQU_01539, PEQU_39965, PEQU_32651, PEQU_34610, PEQU_21478, PEQU_09638, PEQU_08959, PEQU_11793, PEQU_32171, PEQU_41932, PEQU_26687, PEQU_27072, PEQU_14489, PEQU_19611, PEQU_34083, PEQU_04436, PEQU_15257, PEQU_33417, PEQU_37873, PEQU_10986, PEQU_03960, PEQU_12663, PEQU_11625,
PEQU_18142, PEQU_02848, PEQU_04415, PEQU_24992, PEQU_19620, PEQU_27322, PEQU_29795, PEQU_29776, PEQU_11662, PEQU_24240, PEQU_12440, PEQU_39124, PEQU_23410, PEQU_06004, PEQU_15658, PEQU_22929, PEQU_19243, PEQU_41327, PEQU_42087, PEQU_31370, PEQU_01043, PEQU_01297, PEQU_07204, PEQU_03875, PEQU_18593,
PEQU_16027, PEQU_34276, PEQU_28662, PEQU_22823, PEQU_04391, PEQU_02467, PEQU_07650, PEQU_21524, PEQU_13944, PEQU_08370, PEQU_00778, PEQU_16399, PEQU_37178, PEQU_28001, PEQU_39047, PEQU_05090, PEQU_37416, PEQU_23310, PEQU_17012, PEQU_13078, PEQU_27827, PEQU_10530, PEQU_29894, PEQU_22972, PEQU_00056,
PEQU_26140, PEQU_16155, PEQU_00469, PEQU_15941, PEQU_21236, PEQU_10063, PEQU_08635, PEQU_04224, PEQU_08085, PEQU_12239, PEQU_40153, PEQU_08694, PEQU_03216, PEQU_00033, PEQU_40777, PEQU_32752, PEQU_04460, PEQU_31977, PEQU_15406, PEQU_38249, PEQU_22691, PEQU_38894, PEQU_22074, PEQU_00261, PEQU_01818,
PEQU_09271, PEQU_40899, PEQU_40344, PEQU_10894, PEQU_13461, PEQU_17876, PEQU_40239, PEQU_13836, PEQU_41860, PEQU_40126, PEQU_16320, PEQU_09419, PEQU_17039, PEQU_30818, PEQU_12496, PEQU_39865, PEQU_36361, PEQU_03580, PEQU_19455, PEQU_40002, PEQU_11683, PEQU_02301, PEQU_27747, PEQU_05382, PEQU_29398,
PEQU_19669, PEQU_17421, PEQU_40292, PEQU_03737, PEQU_09027, PEQU_12705, PEQU_06760, PEQU_36056, PEQU_35216, PEQU_23743, PEQU_20076, PEQU_28563, PEQU_31501, PEQU_35031, PEQU_07613, PEQU_41764, PEQU_09806, PEQU_00058, PEQU_35595, PEQU_05636, PEQU_14965, PEQU_20923, PEQU_01604, PEQU_18301, PEQU_09321,
PEQU_10412, PEQU_36188, PEQU_33226, PEQU_21816, PEQU_26070, PEQU_35852, PEQU_41220, PEQU_19613, PEQU_28331, PEQU_26630, PEQU_07040, PEQU_19667, PEQU_34834, PEQU_12057, PEQU_18295, PEQU_01499, PEQU_12361, PEQU_12615, PEQU_00628, PEQU_03556, PEQU_01444, PEQU_15916, PEQU_16646, PEQU_15489, PEQU_37790,
PEQU_05755, PEQU_04659, PEQU_42169, PEQU_12836, PEQU_18028, PEQU_02315, PEQU_11715, PEQU_02096, PEQU_22986, PEQU_41647, PEQU_30038, PEQU_11311, PEQU_18746, PEQU_30651, PEQU_23276, PEQU_07418, PEQU_11659, PEQU_16335, PEQU_09297, PEQU_38608, PEQU_26243, PEQU_38992, PEQU_24570, PEQU_04806, PEQU_24808,
PEQU_41448, PEQU_31711, PEQU_40016, PEQU_23944, PEQU_18282, PEQU_34512, PEQU_18510, PEQU_12677, PEQU_21884, PEQU_19518, PEQU_04852, PEQU_08412, PEQU_00838, PEQU_02402, PEQU_03796, PEQU_17965, PEQU_07364, PEQU_32463, PEQU_35679, PEQU_15930, PEQU_03163, PEQU_16178, PEQU_35184, PEQU_29279, PEQU_41334,
PEQU_21377, PEQU_25221, PEQU_34133, PEQU_24359, PEQU_12643, PEQU_18129, PEQU_38132, PEQU_27192, PEQU_40996, PEQU_25663, PEQU_04768, PEQU_11917, PEQU_17760, PEQU_13856, PEQU_03153, PEQU_21318, PEQU_13087, PEQU_10891, PEQU_20893, PEQU_22338, PEQU_00865, PEQU_26138, PEQU_32993, PEQU_01377, PEQU_35903,
PEQU_00304, PEQU_14616, PEQU_03442, PEQU_37564, PEQU_21477, PEQU_16952, PEQU_22105, PEQU_12597, PEQU_28101, PEQU_16620, PEQU_24035, PEQU_11732, PEQU_22897, PEQU_24306, PEQU_10137, PEQU_09942, PEQU_06294, PEQU_40098, PEQU_19743, PEQU_17007, PEQU_04611, PEQU_10647, PEQU_12294, PEQU_11608, PEQU_41589,
PEQU_02795, PEQU_19174, PEQU_06228, PEQU_06001, PEQU_09783, PEQU_08418, PEQU_21399, PEQU_10286, PEQU_34008, PEQU_16978, PEQU_14846, PEQU_08578, PEQU_13504, PEQU_25447, PEQU_03772, PEQU_16589, PEQU_29855, PEQU_20276, PEQU_00154, PEQU_25199, PEQU_00517, PEQU_34940, PEQU_13183, PEQU_20641, PEQU_38999,
PEQU_03508, PEQU_32358, PEQU_05195, PEQU_20629, PEQU_03325, PEQU_05953, PEQU_38129, PEQU_08739, PEQU_08299, PEQU_13703, PEQU_12223, PEQU_33021, PEQU_01797, PEQU_25587, PEQU_00739, PEQU_01815, PEQU_09383, PEQU_31800, PEQU_07355, PEQU_20626, PEQU_18057, PEQU_03135, PEQU_38671, PEQU_37598, PEQU_40463,
PEQU_05498, PEQU_08106, PEQU_07363, PEQU_37842, PEQU_39729, PEQU_06291, PEQU_01213, PEQU_03871, PEQU_12862, PEQU_11687, PEQU_03979, PEQU_12348, PEQU_04346, PEQU_00540, PEQU_04687, PEQU_17666, PEQU_40724, PEQU_09317, PEQU_21357, PEQU_14924, PEQU_16333, PEQU_27967, PEQU_03842, PEQU_13030, PEQU_32323,
PEQU_08850, PEQU_03113, PEQU_38475, PEQU_34176, PEQU_41774, PEQU_37774, PEQU_36258, PEQU_16719, PEQU_27990, PEQU_17604, PEQU_38666, PEQU_10313, PEQU_23617, PEQU_29686, PEQU_12646, PEQU_36778, PEQU_17562, PEQU_20725, PEQU_04649, PEQU_24354, PEQU_01210, PEQU_13801, PEQU_22797, PEQU_03699, PEQU_15860,
PEQU_23684, PEQU_04942, PEQU_09928, PEQU_05381, PEQU_11559, PEQU_10617, PEQU_19437, PEQU_34109, PEQU_04430, PEQU_25338, PEQU_30569, PEQU_17256, PEQU_26076, PEQU_20680, PEQU_17014, PEQU_05550, PEQU_01105, PEQU_34263, PEQU_03350, PEQU_11001, PEQU_31732, PEQU_25102, PEQU_08714, PEQU_15953, PEQU_08338,
PEQU_38095, PEQU_11205, PEQU_08662, PEQU_00927, PEQU_06610, PEQU_21465, PEQU_03802, PEQU_16872, PEQU_20559, PEQU_18131, PEQU_02478, PEQU_04729, PEQU_28706, PEQU_15414, PEQU_05571, PEQU_25025, PEQU_19334, PEQU_36764, PEQU_37390, PEQU_00724, PEQU_30836, PEQU_04751, PEQU_14238, PEQU_38791, PEQU_01958,
PEQU_05354, PEQU_36133, PEQU_02471, PEQU_22277, PEQU_14029, PEQU_23710, PEQU_33551, PEQU_17392, PEQU_17146, PEQU_33995, PEQU_19668, PEQU_05179, PEQU_32910, PEQU_28657, PEQU_05196, PEQU_04227, PEQU_23179, PEQU_41998, PEQU_04957, PEQU_33387, PEQU_15047, PEQU_17610, PEQU_15708, PEQU_41328, PEQU_32160,
PEQU_38487, PEQU_06483, PEQU_37285, PEQU_09558, PEQU_07943, PEQU_36517, PEQU_08104, PEQU_22314, PEQU_07775, PEQU_05481, PEQU_02246, PEQU_00916, PEQU_18407, PEQU_31382, PEQU_15451, PEQU_01758, PEQU_13902, PEQU_39091, PEQU_22959, PEQU_26238, PEQU_00167, PEQU_28102, PEQU_21161, PEQU_01320, PEQU_15938,
PEQU_21756, PEQU_09278, PEQU_12897, PEQU_07779, PEQU_26354, PEQU_17153, PEQU_28149, PEQU_12587, PEQU_01746, PEQU_17920, PEQU_30084, PEQU_25915, PEQU_15895, PEQU_18115, PEQU_07257, PEQU_11315, PEQU_21034, PEQU_09503, PEQU_40136, PEQU_19593, PEQU_29321, PEQU_20834, PEQU_18558, PEQU_08525, PEQU_22416,
PEQU_14604, PEQU_31815, PEQU_26233, PEQU_01848, PEQU_37610, PEQU_34905, PEQU_22952, PEQU_23612, PEQU_01745, PEQU_03976, PEQU_29292, PEQU_05500, PEQU_05814, PEQU_17816, PEQU_27876, PEQU_37772, PEQU_14937, PEQU_07466, PEQU_03951, PEQU_38510, PEQU_18343, PEQU_22635, PEQU_21528, PEQU_32776, PEQU_31628,
PEQU_07705, PEQU_35389, PEQU_23225, PEQU_36257, PEQU_34404, PEQU_41508, PEQU_17173, PEQU_17342, PEQU_02540, PEQU_27111, PEQU_03192, PEQU_09535, PEQU_29601, PEQU_16575, PEQU_32770, PEQU_08677, PEQU_09108, PEQU_03606, PEQU_31976, PEQU_12632, PEQU_10907, PEQU_22689, PEQU_19740, PEQU_22612, PEQU_42080,
PEQU_03553, PEQU_28854, PEQU_32889, PEQU_39926, PEQU_14954, PEQU_35471, PEQU_14856, PEQU_30023, PEQU_34544, PEQU_00526, PEQU_14884, PEQU_32501, PEQU_18389, PEQU_00434, PEQU_05644, PEQU_20819, PEQU_11518, PEQU_29831, PEQU_20275, PEQU_12295, PEQU_15528, PEQU_08105, PEQU_03484, PEQU_07255, PEQU_21470,
PEQU_04680, PEQU_23181, PEQU_26976, PEQU_23658, PEQU_04324, PEQU_36125, PEQU_38404, PEQU_30222, PEQU_13006, PEQU_31789, PEQU_35924, PEQU_15816, PEQU_07805, PEQU_04012, PEQU_11391, PEQU_18334, PEQU_21370, PEQU_23246, PEQU_14637, PEQU_35666, PEQU_21265, PEQU_16376, PEQU_15760, PEQU_17178, PEQU_04344,
PEQU_38427, PEQU_01721, PEQU_22537, PEQU_16265, PEQU_14522, PEQU_39694, PEQU_39793, PEQU_39061, PEQU_39979, PEQU_36408, PEQU_40687, PEQU_24746, PEQU_41653, PEQU_31885, PEQU_33270, PEQU_18912, PEQU_21495, PEQU_18972, PEQU_01133, PEQU_12133, PEQU_30294, PEQU_07332, PEQU_39138, PEQU_18176, PEQU_24958,
PEQU_12381, PEQU_00991, PEQU_14862, PEQU_20796, PEQU_40710, PEQU_32038, PEQU_19821, PEQU_01963, PEQU_08832, PEQU_18774, PEQU_30915, PEQU_05371, PEQU_18408, PEQU_04550, PEQU_20873, PEQU_32719, PEQU_20408, PEQU_02465, PEQU_15168, PEQU_00047, PEQU_32107, PEQU_01934, PEQU_02216, PEQU_03403, PEQU_19315
